A KEGG organism pathway
Organism: Leuresthes tenuis (California grunion) (Eukaryotes > Animals > Fishes > other Teleostei)
Genes are placed on KEGG's reference pathway by orthology. The organism may not use every step.
Only part of this genome's gene assignments is listed here.

Genes:
atp1b3a (140269147): sodium/potassium-transporting ATPase subunit beta [K01540]
atp1b2b (140280425): sodium/potassium-transporting ATPase subunit beta [K01540]
atp1b2a (140282168): sodium/potassium-transporting ATPase subunit beta [K01540]
atp1b1b (140290544): sodium/potassium-transporting ATPase subunit beta [K01540]
atp1b1a (140312313): sodium/potassium-transporting ATPase subunit beta [K01540]
atp1b3b (140313828): sodium/potassium-transporting ATPase subunit beta [K01540]
atp1b4 (140317879): sodium/potassium-transporting ATPase subunit beta [K01540]
dcn (140282599): decorin [K04660]
lama2 (140267338): laminin, alpha 1/2 [K05637]
lama1 (140284935): laminin, alpha 1/2 [K05637]
actb2 (140272982): actin beta/gamma 1 [K05692]
actb1 (140305766): actin beta/gamma 1 [K05692]
fn1b (140302077): fibronectin 1 [K05717]
fn1a (140319630): fibronectin 1 [K05717]
itgb1a (140284221): integrin beta 1 [K05719]
140316686: integrin beta 1 [K05719]
myl1 (140319554): myosin light chain 1 [K05738]
140317779: diaphanous 1 [K05740]
140302055: diaphanous 3 [K05745]
sptan1 (140276782): spectrin alpha, non-erythrocytic (fodrin) [K06114]
sptbn4a (140280109): spectrin beta chain, non-erythrocytic 4 [K06115]
140305236: spectrin beta chain, non-erythrocytic 1-like isoform X1 [K06115]
140312709: spectrin beta chain, non-erythrocytic 1-like isoform X1 [K06115]
col1a1a (140272804): collagen type I alpha [K06236]
col1a2 (140274642): collagen type I alpha [K06236]
col1a1b (140278345): collagen type I alpha [K06236]
140268194: collagen type IV alpha [K06237]
col4a5 (140282372): collagen type IV alpha [K06237]
col4a6 (140282378): collagen type IV alpha [K06237]
col4a3 (140287467): collagen type IV alpha [K06237]
col4a4 (140314552): collagen type IV alpha [K06237]
col4a2 (140319304): collagen type IV alpha [K06237]
col4a1 (140319305): collagen type IV alpha [K06237]
hspg2 (140272032): basement membrane-specific heparan sulfate proteoglycan core protein [K06255]
zyx (140316274): zyxin [K06273]
itga2b (140272624): integrin alpha 2B [K06476]
itga1 (140276793): integrin alpha 1 [K06480]
itga2.2 (140309616): integrin alpha 2 [K06481]
140273034: integrin alpha 3 [K06482]
itga3b (140278918): integrin alpha 3 [K06482]
itga4 (140319049): integrin alpha 4 [K06483]
itga5 (140271176): integrin alpha 5 [K06484]
140303916: integrin alpha 5 [K06484]
itgav (140319672): integrin alpha V [K06487]
itgb3a (140272785): integrin beta 3 [K06493]
140278158: integrin beta 3 [K06493]
itgb4 (140277905): integrin beta 4 [K06525]
itga7 (140303203): integrin alpha 7 [K06583]
itga8 (140316506): integrin alpha 8 [K06584]
itga9 (140313183): integrin alpha 9 [K06585]
itga10 (140316382): integrin alpha 10 [K06586]
itga11a (140302217): integrin alpha 11 [K06587]
itga11b (140306738): integrin alpha 11 [K06587]
itgb5 (140319762): integrin beta 5 [K06588]
itgb6 (140302074): integrin beta 6 [K06589]
itgb8 (140275402): integrin beta 8 [K06591]
fbn1 (140302134): fibrillin 1 [K06825]
140284845: desmin [K07610]
desma (140319539): desmin [K07610]
bgnb (140271226): biglycan [K08118]
col9a3 (140272074): collagen type IX alpha [K08131]
140275168: collagen type IX alpha [K08131]
col9a2 (140275272): collagen type IX alpha [K08131]
col9a1a (140304819): collagen type IX alpha [K08131]
col9a1b (140312617): collagen type IX alpha [K08131]
capn3a (140270670): calpain-3 [K08573; EC 3.4.22.54]
csrp1a (140271994): cysteine and glycine-rich protein [K09377]
csrp2 (140283262): cysteine and glycine-rich protein [K09377]
csrp3 (140302364): cysteine and glycine-rich protein [K09377]
csrp1b (140303082): cysteine and glycine-rich protein [K09377]
jupa (140305456): junction plakoglobin [K10056]
myl2a (140303720): myosin regulatory light chain 2 [K10351]
myl2b (140309222): myosin regulatory light chain 2 [K10351]
140272788: myosin-9-like isoform X1 [K10352]
capza1b (140271227): F-actin-capping protein subunit alpha-1b [K10364]
capzb (140303428): F-actin-capping protein subunit beta [K10365]
dmd (140272882): dystrophin [K10366]
tnnt1 (140273675): troponin T, slow skeletal muscle [K10372]
140278756: troponin T, slow skeletal muscle [K10372]
tpm4a (140311961): tropomyosin 4 [K10375]
dspa (140269520): desmoplakin [K10381]
plecb (140316809): plectin [K10388]
140271430: troponin C, skeletal muscle [K12042]
tnnc2.2 (140271431): troponin C, skeletal muscle [K12042]
140307575: troponin I, fast skeletal muscle-like [K12043]
140307581: troponin I, fast skeletal muscle-like [K12043]
140307582: troponin I, fast skeletal muscle-like [K12043]
tnnt2a (140272254): troponin T, cardiac muscle [K12045]
tnnt2c (140282714): troponin T, cardiac muscle [K12045]
tnnt2e (140283265): troponin T, cardiac muscle [K12045]
140303081: troponin T, cardiac muscle [K12045]
tnnt2d (140307345): troponin T, cardiac muscle [K12045]
actc1a (140266709): actin, alpha cardiac muscle [K12314]
140269731: actin, alpha cardiac muscle [K12314]
140270067: actin, alpha cardiac muscle [K12314]
acta1b (140301760): actin, alpha cardiac muscle [K12314]
mybpc1 (140282584): myosin-binding protein C, slow-type [K12557]
sgcd (140280401): delta-sarcoglycan [K12563]
sgcg (140314536): gamma-sarcoglycan [K12564]
mybpc3 (140301985): myosin-binding protein C, cardiac-type [K12568]
140271385: emerin [K12569]
emd (140271730): emerin [K12569]
myl13 (140269125): myosin light chain 3 [K12749]
myl7 (140309623): myosin regulatory light chain 7 [K12754]
mylpfa (140273049): fast skeletal myosin light chain 2 [K12758]
mylpfb (140278167): fast skeletal myosin light chain 2 [K12758]
sdc3 (140275561): syndecan 3 [K16337]
140267619: syndecan 4 [K16338]
sdc4 (140302853): syndecan 4 [K16338]
thbs1b (140266634): thrombospondin 1 [K16857]
140270019: thrombospondin 1 [K16857]
obscnb (140269175): obscurin-RhoGEF [K17531; EC 2.7.11.1]
obscna (140311893): obscurin-RhoGEF [K17531; EC 2.7.11.1]
syne1a (140266661): nesprin-1 [K19326]
syne1b (140270458): nesprin-1 [K19326]
sun1b (140274075): SUN domain-containing protein 1/2 [K19347]
140278872: SUN domain-containing protein 1/2 [K19347]
sun2 (140305693): SUN domain-containing protein 1/2 [K19347]
lbr (140267362): Delta14-sterol reductase (lamin-B receptor) [K19532; EC 1.3.1.70]
myot (140318414): myotilin [K19875]
tcap (140273763): telethonin [K19879]
140315740: telethonin [K19879]
actn3b (140281978): actinin alpha 2/3 [K21073]
actn2b (140312906): actinin alpha 2/3 [K21073]
ankrd1a (140312740): ankyrin repeat domain-containing protein 1 [K21433]
syne3 (140269891): nesprin-3 [K21761]
mypn (140313298): myopalladin [K22028]
sspn (140306935): sarcospan [K22194]
fbn3 (140311897): fibrillin 2/3 [K23342]
sptbn2 (140279481): spectrin beta, non-erythrocytic 2 [K23932]
fmnl3 (140272435): formic-like protein [K23957]
fmnl1a (140273259): formic-like protein [K23957]
fmnl1b (140278996): formic-like protein [K23957]
fmnl2b (140289124): formic-like protein [K23957]
fmnl2a (140319493): formic-like protein [K23957]
snta1 (140303146): alpha-syntrophin [K24063]
140307689: myosin heavy chain, fast skeletal muscle-like [K24220]
140275695: four and a half LIM domains protein 3 [K24414]
fhl3a (140316121): four and a half LIM domains protein 3 [K24414]
mybpha (140271509): myosin-binding protein H [K24494]
mybphb (140303076): myosin-binding protein H [K24494]
dtna (140269458): dystrobrevin alpha [K26998]
sgce (140275526): epsilon-sarcoglycan [K27061]
xirp1 (140268217): xin actin-binding repeat-containing protein [K27381]
xirp2a (140306937): xin actin-binding repeat-containing protein [K27381]
xirp2b (140319457): xin actin-binding repeat-containing protein [K27381]
140303395: transmembrane protein 43 [K27488]

This pathway is Cytoskeleton in muscle cells - Leuresthes tenuis (California grunion).
KEGG pathway ltu04820
Class: Cellular Processes > Cell motility
